Organism: Capsicum baccatum. Proteins placed by automatic annotation (unreviewed entries).

Sub-pathway: XMP from IMP
Step 1 of 1: IMP dehydrogenase (EC 1.1.1.205). Genes: CQW23_24947 (A0A2G2VW93)
  IMP + NAD(+) + H2O = XMP + NADH + H(+) [RHEA:11708]

Pathway: XMP biosynthesis via de novo pathway (purine metabolism) in Capsicum baccatum.
